Protein modification > phosphorylation > TKL protein kinase superfamily > RLCK-IX receptor-like protein kinase families > receptor-like protein kinase (RLCK-IXa)
Dioscorea dumetorum, MapMan bin assignment (PLAZA 5.0)

Identifier: 18.4.1.39.1
Parent bin: Protein modification > phosphorylation > TKL protein kinase superfamily > RLCK-IX receptor-like protein kinase families

Genes assigned to this bin (4):
DDU272G0172, DDU329G0014, DDU337G0018, DDU524G0369
